Organism: Gilliamella intestini. Proteins placed by automatic annotation (unreviewed entries).

Sub-pathway: CMP-3-deoxy-D-manno-octulosonate from 3-deoxy-D-manno-octulosonate and CTP
Step 1 of 1: 3-deoxy-manno-octulosonate cytidylyltransferase (EC 2.7.7.38). Genes: kdsB (GA0061080_101337, A0A1C4ARW1)
  3-deoxy-alpha-D-manno-oct-2-ulosonate + CTP = CMP-3-deoxy-beta-D-manno-octulosonate + diphosphate [RHEA:23448]

Pathway: CMP-3-deoxy-D-manno-octulosonate biosynthesis (nucleotide-sugar biosynthesis) in Gilliamella intestini.
